Pyruvate metabolism - Ruficoccus sp. ZRK36
KEGG pathway rufi00620
Organism: Ruficoccus sp. ZRK36 (Prokaryotes > Bacteria > Verrucomicrobiota > Ruficoccus)
Projected from a reference pathway through KEGG orthologs, so not all of it need apply to this organism.
Class: Metabolism > Carbohydrate metabolism

Pyruvate oxidation, pyruvate => acetyl-CoA (module M00307, complete in this genome)
(1) Pyruvate + Thiamin diphosphate => 2-(alpha-Hydroxyethyl)thiamine diphosphate. Pyruvate + Thiamin diphosphate <=> 2-(alpha-Hydroxyethyl)thiamine diphosphate + CO2 (R00014, EC 1.2.4.1). Catalysed by pyruvate dehydrogenase E1 component subunit alpha: pdhA (K0V07_03475); pyruvate dehydrogenase E1 component subunit beta: K0V07_03480.
(2) 2-(alpha-Hydroxyethyl)thiamine diphosphate + Enzyme N6-(lipoyl)lysine <=> [Dihydrolipoyllysine-residue acetyltransferase] S-acetyldihydrolipoyllysine + Thiamin diphosphate (R03270, EC 1.2.4.1). Catalysed by pyruvate dehydrogenase E1 component subunit alpha: pdhA; pyruvate dehydrogenase E1 component subunit beta: K0V07_03480.
(3) [Dihydrolipoyllysine-residue acetyltransferase] S-acetyldihydrolipoyllysine <=> Acetyl-CoA + Enzyme N6-(dihydrolipoyl)lysine. Acetyl-CoA + Enzyme N6-(dihydrolipoyl)lysine <=> CoA + [Dihydrolipoyllysine-residue acetyltransferase] S-acetyldihydrolipoyllysine (R02569, EC 2.3.1.12). Catalysed by pyruvate dehydrogenase E2 component (dihydrolipoyllysine-residue acetyltransferase): K0V07_03485.
Alternative to steps 1-3: Pyruvate => Acetyl-CoA. Pyruvate + CoA + NAD+ <=> Acetyl-CoA + CO2 + NADH + H+ (R00209, EC 1.2.1.104). Catalysed by pyruvate dehydrogenase E1 component subunit alpha: pdhA; pyruvate dehydrogenase E1 component subunit beta: K0V07_03480; dihydrolipoyl dehydrogenase: lpdA (K0V07_14990), lpdA (K0V07_09405); pyruvate dehydrogenase E2 component (dihydrolipoyllysine-residue acetyltransferase): K0V07_03485. Alternatively: 2 Reduced ferredoxin + Acetyl-CoA + CO2 + 2 H+ <=> 2 Oxidized ferredoxin + Pyruvate + CoA (R01196, EC 1.2.7.1). Catalysed by pyruvate-ferredoxin/flavodoxin oxidoreductase: nifJ (K0V07_13850), nifJ (K0V07_00715). Alternatively: Pyruvate + CoA + Oxidized flavodoxin <=> Acetyl-CoA + CO2 + Reduced flavodoxin (R10866, EC 1.2.8.1). Catalysed by pyruvate-ferredoxin/flavodoxin oxidoreductase: nifJ.
(4) Enzyme N6-(dihydrolipoyl)lysine <=> Enzyme N6-(lipoyl)lysine. Enzyme N6-(dihydrolipoyl)lysine + NAD+ <=> Enzyme N6-(lipoyl)lysine + NADH + H+ (R07618, EC 1.8.1.4). Catalysed by dihydrolipoyl dehydrogenase: lpdA.

Phosphate acetyltransferase-acetate kinase pathway, acetyl-CoA => acetate (module M00579, complete in this genome)
(1) Acetyl-CoA <=> Acetyl phosphate. Acetyl-CoA + Orthophosphate <=> CoA + Acetyl phosphate (R00230, EC 2.3.1.8). Catalysed by phosphate acetyltransferase: K0V07_00810; putative phosphotransacetylase: K0V07_15125.
(2) Acetyl phosphate <=> Acetate. ATP + Acetate <=> ADP + Acetyl phosphate (R00315, EC 2.7.2.1). Catalysed by acetate kinase: K0V07_15110.

Further reactions
Pyruvate <=> Phosphoenolpyruvate. ATP + Pyruvate + Orthophosphate <=> AMP + Phosphoenolpyruvate + Diphosphate (R00206, EC 2.7.9.1). Catalysed by pyruvate, orthophosphate dikinase: ppdK (K0V07_07575).
Oxaloacetate <=> (S)-Malate. (S)-Malate + NAD+ <=> Oxaloacetate + NADH + H+ (R00342, EC 1.1.1.37). Catalysed by malate dehydrogenase: K0V07_16180.
Phosphoenolpyruvate => Pyruvate. ATP + Pyruvate <=> ADP + Phosphoenolpyruvate (R00200, EC 2.7.1.40). Catalysed by pyruvate kinase: pyk (K0V07_05775).
Acetyl phosphate => Acetate. Acetyl phosphate + H2O <=> Acetate + Orthophosphate (R00317, EC 3.6.1.7). Catalysed by acylphosphatase: K0V07_02755.
Acetate <=> Acetyl adenylate. ATP + Acetate <=> Diphosphate + Acetyl adenylate (R00316, EC 6.2.1.1). Catalysed by acetyl-CoA synthetase: acs (K0V07_15595).
Acetyl adenylate <=> Acetyl-CoA. Acetyl adenylate + CoA <=> AMP + Acetyl-CoA (R00236, EC 6.2.1.1). Catalysed by acetyl-CoA synthetase: acs.
Acetyl-CoA => (R)-2-Hydroxybutane-1,2,4-tricarboxylate. Acetyl-CoA + H2O + 2-Oxoglutarate <=> (R)-2-Hydroxybutane-1,2,4-tricarboxylate + CoA (R00271, EC 2.3.3.14). Catalysed by homocitrate synthase NifV: K0V07_13835.
Pyruvate => Oxaloacetate. ATP + Pyruvate + HCO3- <=> ADP + Orthophosphate + Oxaloacetate (R00344, EC 6.4.1.1). Catalysed by pyruvate carboxylase subunit B: K0V07_15845.
Acetyl-CoA => Malonyl-CoA. ATP + Acetyl-CoA + HCO3- <=> ADP + Orthophosphate + Malonyl-CoA (R00742, EC 6.4.1.2). Catalysed by acetyl-CoA carboxylase, biotin carboxylase subunit: accC (K0V07_04845); acetyl-CoA carboxylase carboxyl transferase subunit alpha: K0V07_05880; acetyl-CoA carboxylase carboxyl transferase subunit beta: accD (K0V07_06380); acetyl-CoA carboxylase biotin carboxyl carrier protein: accB (K0V07_04840).
Acetyl-CoA => alpha-Isopropylmalate. alpha-Isopropylmalate + CoA <=> Acetyl-CoA + 3-Methyl-2-oxobutanoic acid + H2O (R01213, EC 2.3.3.13). Catalysed by 2-isopropylmalate synthase: cimA (K0V07_14155), leuA (K0V07_08915).
Phosphoenolpyruvate => Pyruvate. Nucleoside triphosphate + Pyruvate <=> NDP + Phosphoenolpyruvate (R02320, EC 2.7.1.40). Catalysed by pyruvate kinase: pyk.
Oxaloacetate <=> Phosphoenolpyruvate. Diphosphate + Oxaloacetate <=> Orthophosphate + Phosphoenolpyruvate + CO2 (R00346, EC 4.1.1.38). Catalysed by phosphoenolpyruvate carboxykinase (diphosphate): K0V07_13780.
Oxaloacetate <=> Phosphoenolpyruvate. GTP + Oxaloacetate <=> GDP + Phosphoenolpyruvate + CO2 (R00431, EC 4.1.1.32). Catalysed by phosphoenolpyruvate carboxykinase (GTP): K0V07_10315.
Oxaloacetate <=> Phosphoenolpyruvate. ITP + Oxaloacetate <=> IDP + Phosphoenolpyruvate + CO2 (R00726, EC 4.1.1.32). Catalysed by phosphoenolpyruvate carboxykinase (GTP): K0V07_10315.
Oxaloacetate => Pyruvate. Oxaloacetate + 2 Sodium cation <=> Pyruvate + CO2 + 2 Sodium cation (R12212, EC 7.2.4.2). Catalysed by carboxybiotin decarboxylase: K0V07_15800.
(S)-Malate <=> Fumarate. (S)-Malate <=> Fumarate + H2O (R01082, EC 4.2.1.2). Catalysed by fumarate hydratase, class I: K0V07_07685; fumarate hydratase, class II: K0V07_10605.
Ethanol <=> Acetaldehyde. Ethanol + NADP+ <=> Acetaldehyde + NADPH + H+ (R00746, EC 1.1.1.2). Catalysed by alcohol/geraniol dehydrogenase (NADP+): K0V07_15680; alcohol dehydrogenase (NADP+): K0V07_12085, K0V07_12090.
(R)-S-Lactoylglutathione => (R)-Lactate. (R)-S-Lactoylglutathione + H2O <=> Glutathione + (R)-Lactate (R01736, EC 3.1.2.6). Catalysed by hydroxyacylglutathione hydrolase: K0V07_02695, K0V07_08820.
(R)-S-Lactoylglutathione <=> Methylglyoxal. (R)-S-Lactoylglutathione <=> Glutathione + Methylglyoxal (R02530, EC 4.4.1.5). Catalysed by lactoylglutathione lyase: K0V07_09090.

Compounds on the reference map, across all species
Pyruvate; Acetyl-CoA; Acetate; Oxaloacetate; Succinate; Formate; Thiamin diphosphate; Phosphoenolpyruvate; Malonyl-CoA; Acetaldehyde; Fumarate; (S)-Malate; (S)-Lactate; Acetyl phosphate; (R)-Lactate; Acetoacetyl-CoA; (S)-Lactaldehyde; Ethanol; Methylglyoxal; (R)-Lactaldehyde; (R)-2-Hydroxybutane-1,2,4-tricarboxylate; (R)-2-Ethylmalate; alpha-Isopropylmalate; Acetylenedicarboxylate; (R)-S-Lactoylglutathione; 2-Hydroxyethylenedicarboxylate; 2-(alpha-Hydroxyethyl)thiamine diphosphate; Acetyl adenylate; 2-Propylmalate; Enzyme N6-(lipoyl)lysine; Enzyme N6-(dihydrolipoyl)lysine; [Dihydrolipoyllysine-residue acetyltransferase] S-acetyldihydrolipoyllysine

Modules complete in this genome
Phosphate acetyltransferase-acetate kinase pathway, acetyl-CoA => acetate (M00579)
Pyruvate oxidation, pyruvate => acetyl-CoA (M00307)

Related pathways
Glycolysis / Gluconeogenesis; Citrate cycle (TCA cycle); Fatty acid biosynthesis; Alanine, aspartate and glutamate metabolism; Glycine, serine and threonine metabolism; Valine, leucine and isoleucine biosynthesis; Lysine biosynthesis; Glyoxylate and dicarboxylate metabolism; Propanoate metabolism; Butanoate metabolism; Nicotinate and nicotinamide metabolism
